Fatty acids biosynthesis in Paenalkalicoccus suaedae M4U3P1

Genome GCF_006965545.2 (Bacilli); 14 of 15 orthologous groups present.

- AccA, Acetyl-CoA carboxylase alpha subunit (COG0825; EC 6.4.1.2): FLK61_RS14055 (WP_176010021.1, 325 aa)
  hydrogencarbonate + acetyl-CoA + ATP = malonyl-CoA + ADP + phosphate + H(+)
- AccB, Biotin carboxyl carrier protein (COG0511): FLK61_RS06930 (WP_176008758.1, 72 aa), FLK61_RS08245 (WP_176008997.1, 161 aa)
- AccD, Acetyl-CoA carboxylase beta subunit (COG0777; EC 6.4.1.2): FLK61_RS14060 (WP_176010022.1, 281 aa)
  hydrogencarbonate + acetyl-CoA + ATP = malonyl-CoA + ADP + phosphate + H(+)
- FabD, Malonyl CoA-acyl carrier protein transacylase (COG0331; EC 2.3.1.39): FLK61_RS10980 (WP_176009505.1, 312 aa)
  holo-[ACP] + malonyl-CoA = malonyl-[ACP] + CoA
- FabH, 3-oxoacyl-[acyl-carrier-protein] synthase III (COG0332; EC 2.3.1.41;EC 2.3.1.180): FLK61_RS12660 (WP_176009762.1, 310 aa)
  a fatty acyl-[ACP] + malonyl-[ACP] + H(+) = a 3-oxoacyl-[ACP] + holo-[ACP] + CO2; malonyl-[ACP] + acetyl-CoA + H(+) = 3-oxobutanoyl-[ACP] + CO2 + CoA
- FabG, 3-oxoacyl-[acyl-carrier-protein] reductase (COG1028; EC 1.1.1.100): FLK61_RS01295 (WP_176007749.1, 259 aa), FLK61_RS01420 (WP_176007770.1, 251 aa), FLK61_RS01570 (WP_176007800.1, 689 aa), FLK61_RS03540 (WP_176008157.1, 256 aa), FLK61_RS05110 (WP_176008434.1, 275 aa), FLK61_RS06265 (WP_176008650.1, 252 aa), FLK61_RS06295 (WP_176008655.1, 249 aa), FLK61_RS08540 (WP_176009050.1, 231 aa), FLK61_RS10475 (WP_176009410.1, 242 aa), FLK61_RS10975 (WP_176011214.1, 247 aa), FLK61_RS14125 (WP_176010034.1, 252 aa), FLK61_RS14625 (WP_176010129.1, 249 aa), FLK61_RS16610 (WP_176010475.1, 282 aa), FLK61_RS17030 (WP_217706297.1, 263 aa), FLK61_RS17415 (WP_176010620.1, 292 aa), FLK61_RS18740 (WP_176010862.1, 250 aa), FLK61_RS19070 (WP_176010926.1, 280 aa)
  a (3R)-hydroxyacyl-[ACP] + NADP(+) = a 3-oxoacyl-[ACP] + NADPH + H(+)
- FabA, 3-hydroxymyristoyl/3-hydroxydecanoyl-[acyl carrier protein] dehydratase (COG0764; EC 4.2.1.59): FLK61_RS17865 (WP_176010707.1, 144 aa)
  a (3R)-hydroxyacyl-[ACP] = a (2E)-enoyl-[ACP] + H2O
- FabI, Enoyl-[acyl-carrier-protein] reductase (COG0623; EC 1.3.1.9): FLK61_RS12535 (WP_176009739.1, 259 aa)
  a 2,3-saturated acyl-[ACP] + NAD(+) = a (2E)-enoyl-[ACP] + NADH + H(+)
- FabB, 3-oxoacyl-[acyl-carrier-protein] synthase (COG0304; EC 2.3.1.41): FLK61_RS12655 (WP_176009761.1, 412 aa)
  a fatty acyl-[ACP] + malonyl-[ACP] + H(+) = a 3-oxoacyl-[ACP] + holo-[ACP] + CO2
- PaaJ, Acetyl-CoA acetyltransferase (COG0183; EC 2.3.1.9): FLK61_RS15120 (WP_176010205.1, 393 aa), FLK61_RS18185 (WP_176010762.1, 394 aa)
  2 acetyl-CoA = acetoacetyl-CoA + CoA
- FadB, 3-hydroxyacyl-CoA dehydrogenase (COG1250; EC 1.1.1.35): FLK61_RS15125 (WP_176010206.1, 792 aa), FLK61_RS18180 (WP_176010761.1, 285 aa)
  a (3S)-3-hydroxyacyl-CoA + NAD(+) = a 3-oxoacyl-CoA + NADH + H(+)
- CaiD, Enoyl-CoA hydratase/carnithine racemase (COG1024; EC 4.2.1.17;EC 4.2.1.149): FLK61_RS06940 (WP_176008760.1, 256 aa), FLK61_RS11350 (WP_176009571.1, 240 aa), FLK61_RS13795 (WP_176009970.1, 260 aa), FLK61_RS15125 (WP_176010206.1, 792 aa), FLK61_RS18445 (WP_176010810.1, 244 aa)
  (1) a 4-saturated-(3S)-3-hydroxyacyl-CoA = a (3E)-enoyl-CoA + H2O. (2) a (3S)-3-hydroxyacyl-CoA = a (2E)-enoyl-CoA + H2O; (R)-carnitinyl-CoA = crotonobetainyl-CoA + H2O
- CaiA, Acyl-CoA dehydrogenase (COG1960; EC 1.3.99.-): FLK61_RS06920 (WP_176008756.1, 383 aa), FLK61_RS09510 (WP_176009234.1, 375 aa), FLK61_RS15115 (WP_176010204.1, 593 aa), FLK61_RS18170 (WP_176010759.1, 379 aa), FLK61_RS18175 (WP_176010760.1, 380 aa)
- AcpP, Acyl carrier protein (COG0236): FLK61_RS10970 (WP_176009504.1, 77 aa)
Not found in this genome: AccC (COG0439)
